A KEGG organism pathway
Organism: Candidatus Kinetoplastidibacterium crithidiae TCC036E (Prokaryotes > Bacteria > Betaproteobacteria > Kinetoplastidibacterium)
The steps and any description are KEGG's general ones. This genome's genes are matched to them by orthology.

Reaction sequence 1
Step 1: D-Fructose 6-phosphate + D-Glyceraldehyde 3-phosphate <=> D-Erythrose 4-phosphate + D-Xylulose 5-phosphate (R01067, EC 2.2.1.1). Catalysed by transketolase: CDEE_0352.
Step 2: D-Erythrose 4-phosphate + D-Fructose 6-phosphate <=> Sedoheptulose 7-phosphate + D-Glyceraldehyde 3-phosphate. Sedoheptulose 7-phosphate + D-Glyceraldehyde 3-phosphate <=> D-Erythrose 4-phosphate + D-Fructose 6-phosphate (R08575, EC 2.2.1.2). Catalysed by transaldolase: CDEE_0368.
Step 3: Sedoheptulose 7-phosphate + D-Glyceraldehyde 3-phosphate <=> D-Ribose 5-phosphate + D-Xylulose 5-phosphate (R01641, EC 2.2.1.1). Catalysed by transketolase: CDEE_0352.
Step 4: D-Xylulose 5-phosphate <=> D-Ribulose 5-phosphate. D-Ribulose 5-phosphate <=> D-Xylulose 5-phosphate (R01529, EC 5.1.3.1). Catalysed by ribulose-phosphate 3-epimerase: CDEE_0261.
Step 5: D-Ribulose 5-phosphate <=> D-Ribose 5-phosphate. D-Ribose 5-phosphate <=> D-Ribulose 5-phosphate (R01056, EC 5.3.1.6). Catalysed by ribose 5-phosphate isomerase A: CDEE_0429.

Further reactions
  D-Fructose 1,6-bisphosphate <=> D-Glyceraldehyde 3-phosphate. D-Fructose 1,6-bisphosphate <=> Glycerone phosphate + D-Glyceraldehyde 3-phosphate (R01068, EC 4.1.2.13). Catalysed by fructose-bisphosphate aldolase, class II: CDEE_0356.
  D-Ribose 5-phosphate <=> 5-Phospho-alpha-D-ribose 1-diphosphate. ATP + D-Ribose 5-phosphate <=> AMP + 5-Phospho-alpha-D-ribose 1-diphosphate (R01049, EC 2.7.6.1). Catalysed by ribose-phosphate pyrophosphokinase: CDEE_0321.
  D-Fructose 1,6-bisphosphate => D-Fructose 6-phosphate. D-Fructose 1,6-bisphosphate + H2O <=> D-Fructose 6-phosphate + Orthophosphate (R00762, EC 3.1.3.11). Catalysed by fructose-1,6-bisphosphatase I: CDEE_0639.

The pathway described above: Pentose phosphate pathway - Candidatus Kinetoplastidibacterium crithidiae TCC036E
KEGG pathway kct00030
Class: Metabolism > Carbohydrate metabolism

The pentose phosphate pathway is a process of glucose turnover that produces NADPH as reducing equivalents and pentoses as essential parts of nucleotides. There are two different phases in the pathway. One is irreversible oxidative phase in which glucose-6P is converted to ribulose-5P by oxidative decarboxylation, and NADPH is generated. The other is reversible non-oxidative phase in which phosphorylated sugars are interconverted to generate xylulose-5P, ribulose-5P, and ribose-5P. Phosphoribosyl pyrophosphate (PRPP) formed from ribose-5P is an activated compound used in the biosynthesis of histidine and purine/pyrimidine nucleotides. This pathway map also shows the Entner-Doudoroff pathway where 6-P-gluconate is dehydrated and then cleaved into pyruvate and glyceraldehyde-3P.

Modules complete in this genome
  PRPP biosynthesis, ribose-5P => PRPP (M00005)
  Pentose phosphate pathway, non-oxidative phase, fructose-6P => ribose-5P (M00007)
